MapMan bin: Coenzyme metabolism > S-adenosyl methionine (SAM) cycle > S-adenosyl homocysteine hydrolase (SAHH)
Species: Cucumis sativus
Database: MapMan bin assignment (MapMan store resource 536)
Identifier: 7.3.2
Parent bin: Coenzyme metabolism > S-adenosyl methionine (SAM) cycle

Genes assigned to this bin (2):
- csav3_2g011670
- csav3_3g010720
